L-arginine degradation via ADI pathway in Helcococcus ovis

Class: Amino-acid degradation. Proteins placed by automatic annotation (unreviewed entries).

Sub-pathway: carbamoyl phosphate from L-arginine
Step 1 of 2: arginine deiminase (EC 3.5.3.6). Genes: arcA (EQF91_00295, A0A4R9C359)
  L-arginine + H2O = L-citrulline + NH4(+) [RHEA:19597]
